Pathway: mTOR signaling pathway - Epinephelus lanceolatus (giant grouper)
KEGG pathway ely04150
Organism: Epinephelus lanceolatus (giant grouper) (Eukaryotes > Animals > Fishes > other Teleostei)
Projected from a reference pathway through KEGG orthologs, so not all of it need apply to this organism.
Class: Environmental Information Processing > Signal transduction

The mammalian (mechanistic) target of rapamycin (mTOR) is a highly conserved serine/threonine protein kinase, which exists in two complexes termed mTOR complex 1 (mTORC1) and 2 (mTORC2). mTORC1 contains mTOR, Raptor, PRAS40, Deptor, mLST8, Tel2 and Tti1. mTORC1 is activated by the presence of growth factors, amino acids, energy status, stress and oxygen levels to regulate several biological processes, including lipid metabolism, autophagy, protein synthesis and ribosome biogenesis. On the other hand, mTORC2, which consists of mTOR, mSin1, Rictor, Protor, Deptor, mLST8, Tel2 and Tti1, responds to growth factors and controls cytoskeletal organization, metabolism and survival.

## Interactions and regulation (reference wiring, genes placed by orthology)
Key: -> activation, -| inhibition, => induced expression, =| repressed expression, --- binding, -+- dissociation, ..> indirect effect, -/- lost interaction, ... state change.
L-Leucine -| sesn2
sesn2 -| mios group (mios, seh1l, wdr24, wdr59, sec13)
mios group -| depdc5/nprl2/nprl3
depdc5/nprl2/nprl3 -| rraga
rraga --- rragcb/rragca/rragd
L-Arginine -| castor1
castor1 -| mios group
castor1 --- castor2
slc7a5/117258283 [SLC7A5] --- slc3a2a group (slc3a2a, 117246430 [SLC3A2], 117259070 [SLC3A2], 117267659 [SLC3A2])
AMP -> prkaa2/prkaa1
prkaa2/prkaa1 -> the complex of tsc1a/tsc1b/tsc2 + tbc1d7 (phosphorylation)
prkaa2/prkaa1 -| mtor (phosphorylation)
the complex of tsc1a/tsc1b/tsc2 + tbc1d7 -| rhebl1/rheb
rhebl1/rheb -> mtor
mtor --- mlst8/117251517 [MLST8]; telo2; rptor; tti1
mtor -> clip1a/clip1b; grb10b/117263599 [GRB10]; lpin1a group (lpin1a, lpin1b, lpin2, zgc:123305, 117264279 [LPIN]); rps6kb1b/rps6kb1a/117255533 [RPS6KB] (phosphorylation)
mtor -| ulk1a/ulk1b/ulk2; 117252022 [EIF4EBP1]/117269441 [EIF4EBP1] (phosphorylation)
telo2 --- tti1
117252022 [EIF4EBP1]/117269441 [EIF4EBP1] -| eif4e2rs1 group (eif4e2rs1, eif4e1c, eif4eb, eif4e2, 117261006 [EIF4E])
rps6kb1b/rps6kb1a/117255533 [RPS6KB] -> eif4ba; rps6 (phosphorylation)
the complex of stk11 + strada/stradb + cab39l/cab39/cab39l1 -> prkaa2/prkaa1 (phosphorylation)
slc38a9 -> lamtor1 group (lamtor1, lamtor2, lamtor3, lamtor4, lamtor5)
lamtor1 group -> the complex of rraga + rragcb/rragca/rragd
the complex of rraga + rragcb/rragca/rragd -> mtor
atp6v1ab group (atp6v1ab, atp6v1b2a, atp6v1b2b, atp6v1c1b, atp6v1c1a, atp6v1c2, atp6v1d, atp6v1e1b, atp6v1e1a, atp6v1f, atp6v1g1, atp6v1h, 117247362 [ATPeV1A]) -> lamtor1 group
fnip1 --- flcn
the complex of flcn + fnip1 -> the complex of rraga + rragcb/rragca/rragd
skp2 -| rraga (ubiquitination)
rnf152 -| rraga (ubiquitination)
wnt1 group (wnt1, wnt2ba, wnt2, wnt3, wnt3a, wnt4, wnt4b, wnt5b, wnt5a, wnt6b, wnt7ba, wnt7aa, wnt7ab, wnt7bb, wnt8b, wnt9b, wnt9a, wnt10a, wnt10b, wnt11, wnt16, 117257802 [WNT2], 117261400 [WNT8], 117261450 [WNT8]) -> the complex of fzd1 group (fzd1, fzd2, fzd3a, fzd4, fzd5, fzd8a, fzd6, fzd10, fzd9b, 117249964 [FZD1_7], 117251447 [FZD1_7], 117266301 [FZD1_7], 117256439 [FZD3], 117271475 [FZD5_8]) + lrp6/lrp5
the complex of fzd1 group + lrp6/lrp5 -> dvl2 group (dvl2, dvl1a, dvl3b, 117272325 [DVL])
dvl2 group -| gsk3ba
gsk3ba -> the complex of tsc1a/tsc1b/tsc2 + tbc1d7 (phosphorylation)
tnfb/117263947 [TNF] -> tnfrsf1a/si:ch211-112c15.8
tnfrsf1a/si:ch211-112c15.8 -> ikbkb
ikbkb -| the complex of tsc1a/tsc1b/tsc2 + tbc1d7 (phosphorylation)
fzd1 group --- lrp6/lrp5
ddit4/117248604 [DDIT4] -> the complex of tsc1a/tsc1b/tsc2 + tbc1d7
deptor/si:dkeyp-97e7.9 -| mtor
ptenb/117248395 [PTEN] -| Phosphatidylinositol-3,4,5-trisphosphate (phosphorylation)
Phosphatidylinositol-3,4,5-trisphosphate -> pdpk1b
pdpk1b -> akt3a group (akt3a, akt3b, akt2, akt1, 117268156 [AKT]) (phosphorylation)
akt3a group -> 117247242 [IKBKA]/117247863 [IKBKA]
akt3a group -| akt1s1; the complex of tsc1a/tsc1b/tsc2 + tbc1d7 (phosphorylation)
akt1s1 -| rptor; mtor
117247242 [IKBKA]/117247863 [IKBKA] -> mtor (phosphorylation)
mtor --- 117252789 [RICTOR]
mtor -> rhoca group (rhoca, rhoab, rhoaa, 117257391 [RHOA], 117257918 [RHOA], 117258243 [RHOA]); prkcaa group (prkcaa, prkcab, prkcbb, prkcg, 117254945 [PRKCB]); sgk2b/sgk1/si:ch211-195b13.1 (phosphorylation)
117252789 [RICTOR] --- mapkap1; prr5a/prr5l/117249619 [PRR5]
igf1 group (igf1, igf3, insb, ins) -> igf1ra group (igf1ra, insrb, insra, 117253608 [IGF1R])
igf1ra group -> grb2b; si:ch73-335l21.1/si:ch211-284e13.4
grb2b -> sos1/sos2
sos1/sos2 -> kras/117262369 [HRAS]/zgc:55558
kras/117262369 [HRAS]/zgc:55558 -> braf/raf1a
braf/raf1a -> map2k1/map2k2a/map2k2b (phosphorylation)
map2k1/map2k2a/map2k2b -> mapk1/mapk3 (phosphorylation)
mapk1/mapk3 -> rps6ka2 group (rps6ka2, rps6kal, rps6ka3b, rps6ka1) (phosphorylation)
mapk1/mapk3 -| the complex of tsc1a/tsc1b/tsc2 + tbc1d7 (phosphorylation)
rps6ka2 group -| the complex of tsc1a/tsc1b/tsc2 + tbc1d7 (phosphorylation)
si:ch73-335l21.1/si:ch211-284e13.4 -> pik3ca group (pik3ca, pik3cd, pik3cb, pik3r3b, pik3r1, pik3r2, 117271943 [PIK3CA_B_D], 117252529 [PIK3R1_2_3], 117254143 [PIK3R1_2_3], 117271502 [PIK3R1_2_3]) (phosphorylation)
pik3ca group -> Phosphatidylinositol-3,4,5-trisphosphate
pik3ca group -> mtor (phosphorylation)
grb10b/117263599 [GRB10] -| igf1ra group
rps6kb1b/rps6kb1a/117255533 [RPS6KB] -| si:ch73-335l21.1/si:ch211-284e13.4 (phosphorylation)

## Genes
castor2 (117245840): cytosolic arginine sensor for mTORC1 subunit 2 [K23081]
slc3a2a (117246057): solute carrier family 3 member 2a [K06519]
dvl2 (117246090): segment polarity protein dishevelled homolog DVL-2 [K02353]
eif4e2rs1 (117246115): eukaryotic translation initiation factor 4E family member 2 related sequence 1 [K03259]
si:ch73-335l21.1 (117246218): insulin receptor substrate 1-B [K16172]
117246430: 4F2 cell-surface antigen heavy chain-like [K06519]
telo2 (117246801): telomere length regulation protein TEL2 homolog [K11137]
ddit4 (117246806): DNA damage-inducible transcript 4 protein [K08270]
wnt3 (117246906): proto-oncogene Wnt-3 [K00312]
ptenb (117246921): phosphatidylinositol 3,4,5-trisphosphate 3-phosphatase and dual-specificity protein phosphatase PTEN [K01110; EC 3.1.3.16, 3.1.3.48, 3.1.3.67]
mlst8 (117247061): target of rapamycin complex subunit lst8 [K08266]
117247242: inhibitor of nuclear factor kappa-B kinase subunit alpha-like [K04467; EC 2.7.11.10]
117247362: V-type H+-transporting ATPase subunit A [K02145; EC 7.1.2.2]
pdpk1b (117247415): 3-phosphoinositide-dependent protein kinase 1 [K06276; EC 2.7.11.1]
wdr24 (117247733): GATOR complex protein WDR24 [K20408]
eif4e1c (117247843): eukaryotic translation initiation factor 4E family member 1c [K03259]
117247863: inhibitor of nuclear factor kappa-B kinase subunit alpha-like isoform X1 [K04467; EC 2.7.11.10]
akt3a (117247924): RAC-gamma serine/threonine-protein kinase [K04456; EC 2.7.11.1]
117248395: phosphatidylinositol 3,4,5-trisphosphate 3-phosphatase and dual-specificity protein phosphatase PTEN isoform X1 [K01110; EC 3.1.3.16, 3.1.3.48, 3.1.3.67]
117248604: DNA-damage-inducible transcript 4 [K08270]
wnt8b (117248654): protein Wnt-8b [K00714]
igf1 (117248938): insulin-like growth factor I isoform X1 [K05459]
atp6v1f (117248976): V-type proton ATPase subunit F [K02151]
lamtor4 (117248977): ragulator complex protein LAMTOR4 [K20399]
wnt5b (117249115): protein Wnt-5b [K00444]
lrp6 (117249166): low-density lipoprotein receptor-related protein 6 isoform X1 [K03068]
atp6v1e1b (117249226): V-type proton ATPase subunit E 1 [K02150]
braf (117249252): serine/threonine-protein kinase B-raf isoform X1 [K04365; EC 2.7.11.1]
wnt7ba (117249288): protein Wnt-7b isoform X1 [K00572]
wnt16 (117249481): protein Wnt-16 [K01558]
117249619: proline-rich protein 5 [K20411]
wnt10a (117249891): protein Wnt-10a [K01357]
117249964: frizzled-7-A-like [K02432]
cab39l (117250029): calcium-binding protein 39-like [K08272]
stradb (117250091): STE20-related kinase adapter protein beta isoform X1 [K17532]
wnt6b (117251051): protein Wnt-6 [K00445]
gsk3ba (117251073): glycogen synthase kinase-3 beta isoform X1 [K03083; EC 2.7.11.26]
117251447: frizzled-7-A-like [K02432]
117251517: target of rapamycin complex subunit LST8 [K08266]
fzd5 (117251762): frizzled-5 [K02375]
castor1 (117251910): cytosolic arginine sensor for mTORC1 subunit 1 [K23080]
clip1a (117251947): CAP-Gly domain-containing linker protein 1 isoform X1 [K10421]
117252022: eukaryotic translation initiation factor 4E binding protein 1 [K07205]
117252529: phosphoinositide-3-kinase regulatory subunit alpha/beta/delta [K02649]
ikbkb (117252591): inhibitor of nuclear factor kappa-B kinase subunit beta [K07209; EC 2.7.11.10]
tsc1a (117252779): TSC complex subunit 1a isoform X1 [K07206]
117252789: rapamycin-insensitive companion of mTOR [K08267]
wdr59 (117252809): GATOR complex protein WDR59 isoform X1 [K20409]
ulk1a (117253150): serine/threonine-protein kinase ULK1a isoform X1 [K21357; EC 2.7.11.1]
mapk1 (117253153): mitogen-activated protein kinase 1 [K04371; EC 2.7.11.24]
fzd10 (117253208): frizzled-10 [K02842]
pik3ca (117253448): phosphatidylinositol-4,5-bisphosphate 3-kinase catalytic subunit alpha/beta/delta [K00922; EC 2.7.1.153]
117253608: insulin-like growth factor 1 receptor isoform X1 [K05087; EC 2.7.10.1]
insrb (117253876): insulin receptor b [K04527; EC 2.7.10.1]
tbc1d7 (117254032): TBC1 domain family member 7 [K20396]
117254143: phosphoinositide-3-kinase regulatory subunit alpha/beta/delta [K02649]
pik3r3b (117254148): phosphoinositide-3-kinase, regulatory subunit 3b (gamma) isoform X1 [K02649]
map2k2a (117254181): dual specificity mitogen-activated protein kinase kinase 2a [K04369; EC 2.7.12.2]
prkaa2 (117254209): 5'-AMP-activated protein kinase catalytic subunit alpha-2 isoform X1 [K07198; EC 2.7.11.31]
tsc2 (117254935): tuberin isoform X1 [K07207]
117254945: protein kinase C beta type-like isoform X1 [K19662; EC 2.7.11.13]
sos1 (117255058): son of sevenless [K03099]
rptor (117255147): regulatory-associated protein of mTOR [K07204]
prkcaa (117255414): protein kinase C, alpha, a isoform X1 [K02677; EC 2.7.11.13]
117255533: ribosomal protein S6 kinase beta-2-like [K04688; EC 2.7.11.1]
akt3b (117255629): RAC-gamma serine/threonine-protein kinase [K04456; EC 2.7.11.1]
rps6 (117255631): 40S ribosomal protein S6 [K02991]
lpin1a (117256038): phosphatidate phosphatase LPIN1 isoform X1 [K15728; EC 3.1.3.4]
wnt7aa (117256353): wingless-type MMTV integration site family, member 7Aa [K00572]
wnt4 (117256372): protein Wnt-4a [K00408]
zgc:123305 (117256388): phosphatidate phosphatase LPIN2 isoform X1 [K15728; EC 3.1.3.4]
nprl2 (117256392): GATOR complex protein NPRL2 isoform X1 [K20405]
117256439: frizzled-3-like isoform X1 [K02329]
wnt2ba (117256458): wingless-type MMTV integration site family, member 2Ba [K00182]
sec13 (117256688): protein SEC13 homolog [K14004]
rhoca (117256806): ras homolog family member Ca [K04513]
eif4ba (117257115): eukaryotic translation initiation factor 4Ba isoform X1 [K03258]
117257391: transforming protein RhoA [K04513]
si:dkeyp-97e7.9 (117257432): DEP domain-containing mTOR-interacting protein [K20402]
rhebl1 (117257496): ras homolog, mTORC1 binding like 1 [K07208]
wnt10b (117257692): protein Wnt-10b isoform X1 [K01357]
wnt1 (117257693): protein Wnt-1 [K03209]
atp6v1b2a (117257706): V-type proton ATPase subunit B, kidney isoform [K02147]
wnt7ab (117257761): wingless-type MMTV integration site family, member 7 [K00572]
117257802: wingless-type MMTV integration site family, member 2 [K00182]
tti1 (117257804): LOW QUALITY PROTEIN: TELO2-interacting protein 1 homolog [K20403]
117257918: rho-related GTP-binding protein RhoA-D [K04513]
lamtor5 (117257951): ragulator complex protein LAMTOR5 [K16344]
si:ch211-112c15.8 (117258114): tumor necrosis factor receptor superfamily member 1A [K03158]
raf1a (117258233): raf-1 proto-oncogene, serine/threonine kinase a isoform X1 [K04366; EC 2.7.11.1]
117258243: rho-related GTP-binding protein RhoA-C-like [K04513]
rhoab (117258264): rho-related GTP-binding protein RhoA-B [K04513]
dvl1a (117258277): segment polarity protein dishevelled homolog DVL-1 isoform X1 [K02353]
117258283: large neutral amino acids transporter small subunit 1-like isoform X1 [K13780]
mtor (117258353): serine/threonine-protein kinase mTOR [K07203; EC 2.7.11.1]
wnt5a (117258556): protein Wnt-5a [K00444]
pik3cd (117258562): phosphatidylinositol 4,5-bisphosphate 3-kinase catalytic subunit delta isoform [K00922; EC 2.7.1.153]
rps6ka2 (117258667): ribosomal protein S6 kinase alpha-2 isoform X1 [K04373; EC 2.7.11.1]
rhoaa (117258873): rho-related GTP-binding protein RhoA-A [K04513]
mtor (117258881): serine/threonine-protein kinase mTOR [K07203; EC 2.7.11.1]
igf3 (117258901): insulin-like growth factor 3 [K05459]
lamtor1 (117259067): ragulator complex protein LAMTOR1 [K20397]
117259070: amino acid transporter heavy chain SLC3A2 [K06519]
rps6kb1b (117259591): ribosomal protein S6 kinase beta-1-like [K04688; EC 2.7.11.1]
pik3cb (117259836): phosphatidylinositol 4,5-bisphosphate 3-kinase catalytic subunit beta isoform [K00922; EC 2.7.1.153]
akt2 (117259841): RAC-beta serine/threonine-protein kinase isoform X1 [K04456; EC 2.7.11.1]
ulk2 (117259845): serine/threonine-protein kinase ULK2 [K08269; EC 2.7.11.1]
cab39 (117259954): calcium-binding protein 39 [K08272]
dvl3b (117260005): segment polarity protein dishevelled [K02353]
fzd4 (117260025): frizzled-4 [K02354]
fzd9b (117260314): frizzled-9b [K02842]
rps6kal (117260702): ribosomal protein S6 kinase alpha-6 [K04373; EC 2.7.11.1]
117261006: translation initiation factor 4E [K03259]
cab39l1 (117261192): calcium binding protein 39, like 1 [K08272]
insb (117261385): preproinsulin b [K04526]
117261400: wingless-type MMTV integration site family, member 8 [K00714]
117261450: wingless-type MMTV integration site family, member 8 [K00714]
atp6v1e1a (117261639): V-type proton ATPase subunit E 1a [K02150]
igf1ra (117261726): insulin-like growth factor 1a receptor [K05087; EC 2.7.10.1]
wnt2 (117261871): protein Wnt-2 [K00182]
kras (117262168): GTPase KRas isoform X1 [K07827]
map2k1 (117262356): dual specificity mitogen-activated protein kinase kinase 1 [K04368; EC 2.7.12.2]
lrp5 (117262364): low-density lipoprotein receptor-related protein 5 [K03068]
prr5a (117262365): proline-rich protein 5 [K20411]
117262369: GTPase HRas [K02833]
slc7a5 (117262427): large neutral amino acids transporter small subunit 1 [K13780]
wnt7bb (117262830): protein Wnt-7b isoform X1 [K00572]
prr5l (117262862): proline-rich protein 5-like [K20411]
sesn2 (117263004): sestrin-2 isoform X1 [K20394]
rragcb (117263236): ras-related GTP binding Cb [K16186]
si:ch211-284e13.4 (117263376): insulin receptor substrate 1-B [K16172]
wnt11 (117263481): protein Wnt-11 [K01384]
117263599: growth factor receptor-bound protein 10 [K20064]
rraga (117263797): ras-related GTP-binding protein A [K16185]
si:ch211-195b13.1 (117263820): STKc_SGK domain-containing protein [K13302; EC 2.7.11.1]
117263947: tumor necrosis factor superfamily, member 2 [K03156]
atp6v1c1b (117264195): V-type proton ATPase subunit C 1-B [K02148]
117264279: phosphatidate phosphatase LPIN2-like [K15728; EC 3.1.3.4]
fzd8a (117264338): frizzled-8a [K02375]
rps6ka3b (117264737): ribosomal protein S6 kinase alpha-3 isoform X1 [K04373; EC 2.7.11.1]
atp6v1ab (117265017): V-type proton ATPase catalytic subunit A [K02145; EC 7.1.2.2]
rnf152 (117265123): E3 ubiquitin-protein ligase rnf152 [K15705; EC 2.3.2.27]
atp6v1c1a (117265212): V-type proton ATPase subunit C 1-A [K02148]
tnfrsf1a (117265478): tumor necrosis factor receptor superfamily member 1A [K03158]
lamtor2 (117265570): ragulator complex protein LAMTOR2 [K20398]
tnfb (117265588): tumor necrosis factor b (TNF superfamily, member 2) [K03156]
wnt4b (117265591): wingless-type MMTV integration site family, member 4b [K00408]
prkcg (117265709): protein kinase C alpha type [K19663; EC 2.7.11.13]
deptor (117265828): DEP domain-containing mTOR-interacting protein isoform X1 [K20402]
flcn (117265833): folliculin isoform X1 [K09594]
grb10b (117265856): growth factor receptor-bound protein 10 isoform X1 [K20064]
mios (117266014): GATOR complex protein MIOS [K20407]
sgk2b (117266180): serine/threonine-protein kinase Sgk2b [K13302; EC 2.7.11.1]
fzd1 (117266207): frizzled-1 [K02432]
fzd6 (117266229): frizzled-6 [K02376]
seh1l (117266230): nucleoporin SEH1 isoform X1 [K14299]
117266301: uncharacterized protein LOC117266301 [K02432]
fnip1 (117266338): folliculin-interacting protein 1 isoform X1 [K20400]
rragca (117266351): ras-related GTP binding Ca [K16186]
eif4eb (117266754): eukaryotic translation initiation factor 4eb [K03259]
atp6v1c2 (117266858): V-type proton ATPase subunit C 1-B [K02148]
lamtor3 (117266867): ragulator complex protein LAMTOR3 [K04370]
akt1 (117267058): RAC-alpha serine/threonine-protein kinase [K04456; EC 2.7.11.1]
sos2 (117267154): son of sevenless homolog 2 [K03099]
rps6ka1 (117267343): ribosomal protein S6 kinase alpha-1 isoform X1 [K04373; EC 2.7.11.1]
rragd (117267509): ras-related GTP-binding protein D [K16186]
117267659: amino acid transporter heavy chain SLC3A2-like [K06519]
fzd2 (117267875): frizzled-2 [K02235]
wnt9b (117268019): protein Wnt-9b [K01064]
rps6kb1a (117268077): ribosomal protein S6 kinase beta-1 isoform X1 [K04688; EC 2.7.11.1]
prkcbb (117268140): protein kinase C beta type isoform X1 [K19662; EC 2.7.11.13]
117268156: RAC-beta serine/threonine-protein kinase-like [K04456; EC 2.7.11.1]
mapk3 (117268290): mitogen-activated protein kinase 3 [K04371; EC 2.7.11.24]
akt1s1 (117268340): uncharacterized protein akt1s1 [K16184]
prkcab (117268354): protein kinase C alpha type isoform X1 [K02677; EC 2.7.11.13]
zgc:55558 (117268371): GTPase HRas [K07827]
strada (117268490): STE20-related kinase adapter protein alpha isoform X1 [K08271]
grb2b (117268541): growth factor receptor-bound protein 2b [K04364]
nprl3 (117268599): GATOR complex protein NPRL3 isoform X1 [K20406]
atp6v1g1 (117269279): V-type proton ATPase subunit G 1 [K02152]
skp2 (117269393): S-phase kinase-associated protein 2 isoform X1 [K03875]
117269441: eukaryotic translation initiation factor 4E binding protein 1 [K07205]
pik3r1 (117269552): phosphatidylinositol 3-kinase regulatory subunit alpha isoform X1 [K02649]
tsc1b (117269635): TSC complex subunit 1b isoform X1 [K07206]
slc38a9 (117269687): sodium-coupled neutral amino acid transporter 9 isoform X1 [K14995]
ulk1b (117269688): serine/threonine-protein kinase ULK1 [K21357; EC 2.7.11.1]
mapkap1 (117269696): target of rapamycin complex 2 subunit MAPKAP1 isoform X1 [K20410]
atp6v1b2b (117269732): V-type proton ATPase subunit B, brain isoform [K02147]
prkaa1 (117269772): 5'-AMP-activated protein kinase catalytic subunit alpha-1 [K07198; EC 2.7.11.31]
clip1b (117269861): CAP-Gly domain-containing linker protein 1 [K10421]
lpin1b (117270288): phosphatidate phosphatase LPIN1 isoform X1 [K15728; EC 3.1.3.4]
ins (117270452): insulin [K04526]
atp6v1d (117270637): V-type proton ATPase subunit D [K02149]
sgk1 (117270714): serine/threonine-protein kinase Sgk1 isoform X1 [K13302; EC 2.7.11.1]
fzd3a (117271012): frizzled-3a [K02329]
117271475: frizzled 5/8 [K02375]
map2k2b (117271479): dual specificity mitogen-activated protein kinase kinase 2b isoform X1 [K04369; EC 2.7.12.2]
117271502: phosphoinositide-3-kinase regulatory subunit alpha/beta/delta [K02649]
pik3r2 (117271508): phosphatidylinositol 3-kinase regulatory subunit beta [K02649]
insra (117271532): insulin receptor a [K04527; EC 2.7.10.1]
wnt3a (117271746): protein Wnt-3a [K00312]
stk11 (117271781): serine/threonine-protein kinase STK11 [K07298; EC 2.7.11.1]
depdc5 (117271837): GATOR complex protein DEPDC5 isoform X1 [K20404]
117271943: phosphatidylinositol-4,5-bisphosphate 3-kinase catalytic subunit alpha/beta/delta [K00922; EC 2.7.1.153]
lpin2 (117272002): phosphatidate phosphatase LPIN2 isoform X1 [K15728; EC 3.1.3.4]
atp6v1h (117272006): V-type proton ATPase subunit H isoform X1 [K02144]
eif4e2 (117272303): eukaryotic translation initiation factor 4E type 2 isoform X1 [K03259]
117272325: segment polarity protein dishevelled [K02353]
rheb (117272364): GTP-binding protein Rheb [K07208]
wnt9a (117272466): protein Wnt-9a [K01064]

## Compounds on the reference map, across all species
AMP; L-Arginine; L-Leucine; Phosphatidylinositol-3,4,5-trisphosphate

## Related pathways
Glycerolipid metabolism; MAPK signaling pathway; Autophagy - animal; Regulation of actin cytoskeleton; Insulin signaling pathway
